Transport in Tenacibaculum holothuriorum S2 2
Subsystem of EMBL GEMs Tenacibaculum holothuriorum S2 2, a genome-scale metabolic model of Tenacibaculum holothuriorum S2 2. It holds 34 reactions and 16 genes.
The model file names no subsystems; reactions are grouped by the subsystem or pathway that their identifiers have in BiGG, VMH, KEGG or MetaCyc, so a group may be only a fragment of its pathway.

1. 2 Phosphoglycolate transport inout via proton symport (2PGLYCt6)
   H+ [extracellular space] + 2-Phosphoglycolate [extracellular space] <=> 2-Phosphoglycolate [cytosol] + H+ [cytosol]

2. 4 aminobenzoate extracellular to cytosol (ABZtex)
   4-Aminobenzoate [extracellular space] <=> 4-Aminobenzoate [cytosol]

3. Adenosine transport in via proton symport (ADNt2)
   Adenosine [extracellular space] + H+ [extracellular space] => Adenosine [cytosol] + H+ [cytosol]
   Genes: WP_086031578.1

4. Cadminum transport out via antiport (CD2t4)
   Cadmium [cytosol] + H+ [extracellular space] + Potassium [extracellular space] => H+ [cytosol] + Potassium [cytosol] + Cadmium [extracellular space]

5. Citrate transport in via Ni complex (CITt12)
   Citrate [extracellular space] + H+ [extracellular space] + Nickel [extracellular space] => Citrate [cytosol] + H+ [cytosol] + Nickel [cytosol]

6. Copper export via ATPase (Cut1), EC 3.6.3.4
   ATP [cytosol] + Cu2+ [cytosol] + H2O [cytosol] => ADP [cytosol] + H+ [cytosol] + Phosphate [cytosol] + Cu2+ [extracellular space]
   Genes: WP_086030947.1

7. Cytidine transport in via proton symport (CYTDt2)
   Cytidine [extracellular space] + H+ [extracellular space] => Cytidine [cytosol] + H+ [cytosol]
   Genes: WP_086031578.1

8. D-alanine transport via proton symport (DALAt2r)
   D-Alanine [extracellular space] + H+ [extracellular space] <=> D-Alanine [cytosol] + H+ [cytosol]
   Genes: WP_086029693.1

9. D-serine transport via proton symport (DSERt2)
   H+ [extracellular space] + D-Serine [extracellular space] <=> H+ [cytosol] + D-Serine [cytosol]
   Genes: WP_086029693.1

10. Iron (II) transport via ABC system (FE2abc)
   ATP [cytosol] + H2O [cytosol] + Fe2+ [extracellular space] => ADP [cytosol] + Fe2+ [cytosol] + H+ [cytosol] + Phosphate [cytosol]
   Genes: WP_086031512.1 or WP_086031647.1

11. Galactitol transport via PEP:Pyr PTS (GALTpts)
   Phosphoenolpyruvate [cytosol] + Galactitol [extracellular space] => Galactitol 1-phosphate [cytosol] + Pyruvate [cytosol]

12. L glutamate transport via proton symport  reversible (GLUt2r)
   L-Glutamate [extracellular space] + H+ [extracellular space] <=> L-Glutamate [cytosol] + H+ [cytosol]
   Genes: WP_086029272.1

13. Na+/glutamate symport (GLUt4)
   L-Glutamate [extracellular space] + Sodium [extracellular space] => L-Glutamate [cytosol] + Sodium [cytosol]
   Genes: WP_086029272.1

14. Glycine betaine transport via proton symport, reversible (GLYBt2r)
   Glycine betaine [extracellular space] + H+ [extracellular space] <=> Glycine betaine [cytosol] + H+ [cytosol]

15. Hexadecanoate transport via proton symport (HDCAt2pp)
   H+ [periplasm] + Hexadecanoate (n-C16:0) [periplasm] => H+ [cytosol] + Hexadecanoate (n-C16:0) [cytosol]
   Genes: WP_086030909.1

16. Ydroxyphenylacetate transport in via proton symporter (HPACt2r)
   H+ [extracellular space] + 4-Hydroxyphenylacetate [extracellular space] <=> H+ [cytosol] + 4-Hydroxyphenylacetate [cytosol]

17. L isoleucine reversible transport via proton symport (ILEt2r)
   H+ [extracellular space] + L-Isoleucine [extracellular space] <=> H+ [cytosol] + L-Isoleucine [cytosol]
   Genes: WP_086031516.1

18. Inositol transport in via proton symport (INSTt2)
   H+ [extracellular space] + Myo-Inositol [extracellular space] <=> H+ [cytosol] + Myo-Inositol [cytosol]

19. Potassium transport via uniport (facilitated diffusion) (Kt1)
   Potassium [extracellular space] => Potassium [cytosol]
   Genes: WP_086028967.1

20. L leucine reversible transport via proton symport (LEUt2r)
   H+ [extracellular space] + L-Leucine [extracellular space] <=> H+ [cytosol] + L-Leucine [cytosol]
   Genes: WP_086031516.1

21. L lysine transport out via proton antiport reversible (LYSt3r)
   L-Lysine [cytosol] + H+ [extracellular space] => H+ [cytosol] + L-Lysine [extracellular space]
   Genes: WP_086029179.1

22. Malate HNa lactate antiporter (MALt10)
   L-Lactate [cytosol] + Sodium [cytosol] + 2 H+ [extracellular space] + L-Malate [extracellular space] => 2 H+ [cytosol] + L-Malate [cytosol] + L-Lactate [extracellular space] + Sodium [extracellular space]
   Genes: WP_086030920.1

23. MALTHPabc
   ATP [cytosol] + H2O [cytosol] + Maltoheptaose [extracellular space] => ADP [cytosol] + H+ [cytosol] + Maltoheptaose [cytosol] + Phosphate [cytosol]

24. Magnesium transport in/out via permease (no H+) (MGt5)
   Magnesium [extracellular space] => Magnesium [cytosol]
   Genes: WP_086029722.1

25. Manganese transport in via proton symport (MNt2)
   H+ [extracellular space] + Mn2+ [extracellular space] => H+ [cytosol] + Mn2+ [cytosol]
   Genes: WP_086031565.1

26. Ammonia ireversible transport (periplasm) (NH4tpp_1)
   H+ [periplasm] + Ammonium [periplasm] => H+ [cytosol] + Ammonium [cytosol]
   Genes: WP_086030658.1

27. O-antigen unit (O5) translocase (OAO5t3pp)
   H+ [periplasm] + Undecaprenyl diphosphate galactose-rhamnose-mannose-abequose-acetyl [cytosol] => H+ [cytosol] + Undecaprenyl diphosphate galactose-rhamnose-mannose-abequose-acetyl [periplasm]

28. O-antigen unit (O5) translocase (OAO5t3ex)
   Undecaprenyl diphosphate galactose-rhamnose-mannose-abequose-acetyl [periplasm] => Undecaprenyl diphosphate galactose-rhamnose-mannose-abequose-acetyl [extracellular space]

29. Sulfate transport in via proton symport (SO4t2)
   H+ [extracellular space] + Sulfate [extracellular space] => H+ [cytosol] + Sulfate [cytosol]
   Genes: WP_086029919.1 or WP_086031542.1

30. Sulfur diffusion (St)
   Sulfur [extracellular space] <=> Sulfur [cytosol]
   Genes: none (spontaneous)

31. Thymidine transport in via proton symport (THMDt2)
   H+ [extracellular space] + Thymidine [extracellular space] => H+ [cytosol] + Thymidine [cytosol]
   Genes: WP_086031578.1

32. Trehalose transport via PEP:Pyr PTS (TREpts), EC 2.7.1.69
   Phosphoenolpyruvate [cytosol] + Trehalose [extracellular space] => Pyruvate [cytosol] + Alpha,alpha'-Trehalose 6-phosphate [cytosol]

33. Urate permease (URATEt_1)
   H+ [extracellular space] + Urate [extracellular space] <=> H+ [cytosol] + Urate [cytosol]

34. L valine reversible transport via proton symport (VALt2r)
   H+ [extracellular space] + L-Valine [extracellular space] <=> H+ [cytosol] + L-Valine [cytosol]
   Genes: WP_086031516.1

Genes: WP_086031578.1, WP_086030947.1, WP_086029693.1, WP_086031512.1, WP_086031647.1, WP_086029272.1, WP_086030909.1, WP_086031516.1, WP_086028967.1, WP_086029179.1, WP_086030920.1, WP_086029722.1, WP_086031565.1, WP_086030658.1, WP_086029919.1, WP_086031542.1